RNA biosynthesis > transcriptional regulation > GRF-GIF transcription factor complex
Punica granatum, MapMan bin assignment (PLAZA 5.0)

Identifier: 15.5.50
Parent bin: RNA biosynthesis > transcriptional regulation
Child terms with annotated genes: RNA biosynthesis > transcriptional regulation > GRF-GIF transcription factor complex > component GRF (10); RNA biosynthesis > transcriptional regulation > GRF-GIF transcription factor complex > cofactor component GIF (2)

RNA biosynthesis > transcriptional regulation > GRF-GIF transcription factor complex > component GRF (10):
PGR042G2639, PGR102G0156, PGR042G2433, PGR031G0587, PGR083G1353, PGR142G2730, PGR031G2001, PGR031G1212, PGR004G0222, PGR119G1515

RNA biosynthesis > transcriptional regulation > GRF-GIF transcription factor complex > cofactor component GIF (2):
- PGR102G3010
- PGR142G1355
